Organism: Flavobacterium salmonis. Proteins placed by automatic annotation (unreviewed entries).

Sub-pathway: protein N(6)-(lipoyl)lysine from octanoyl-[acyl-carrier-protein]
Step 1 of 2: lipoyl(octanoyl) transferase (EC 2.3.1.181). Genes: lipB (FLAT13_00848, A0A6V6YRQ1)
  octanoyl-[ACP] + L-lysyl-[protein] = N(6)-octanoyl-L-lysyl-[protein] + holo-[ACP] + H(+) [RHEA:17665]
Step 2 of 2: lipoyl synthase (EC 2.8.1.8). Genes: lipA (FLAT13_04327, A0A6V6Z9B4)
  [[Fe-S] cluster scaffold protein carrying a second [4Fe-4S](2+) cluster] + N(6)-octanoyl-L-lysyl-[protein] + 2 oxidized [2Fe-2S]-[ferredoxin] + 2 S-adenosyl-L-methionine + 4 H(+) = [[Fe-S] cluster scaffold protein] + N(6)-[(R)-dihydrolipoyl]-L-lysyl-[protein] + 4 Fe(3+) + 2 hydrogen sulfide + 2 5'-deoxyadenosine + 2 L-methionine + 2 reduced [2Fe-2S]-[ferredoxin] [RHEA:16585]

Pathway: protein lipoylation via endogenous pathway (protein modification) in Flavobacterium salmonis.
